L-phenylalanine degradation in Rubricoccus marinus

Class: Amino-acid degradation. Proteins placed by automatic annotation (unreviewed entries).

Other members. Genes: BSZ36_09865 (A0A259TZQ0)
